L-phenylalanine biosynthesis in Tsukamurella paurometabola DSM 20162

Class: Amino-acid biosynthesis. Proteins placed by automatic annotation (unreviewed entries).

Sub-pathway: phenylpyruvate from prephenate
Step 1 of 1: prephenate dehydratase (EC 4.2.1.51). Genes: pheA (Tpau_0145, D5UQ31)
  prephenate + H(+) = 3-phenylpyruvate + CO2 + H2O [RHEA:21648]
